Organism: Cercospora zeae-maydis SCOH1-5. Proteins placed by automatic annotation (unreviewed entries).

Sub-pathway: 2-hydroxy-3-oxobutyl phosphate from D-ribulose 5-phosphate
Step 1 of 1: 3,4-dihydroxy-2-butanone-4-phosphate synthase (EC 4.1.99.12). Genes: CERZMDRAFT_115531 (A0A6A6EYY2)
  D-ribulose 5-phosphate = (2S)-2-hydroxy-3-oxobutyl phosphate + formate + H(+) [RHEA:18457]

Sub-pathway: riboflavin from 2-hydroxy-3-oxobutyl phosphate and 5-amino-6-(D-ribitylamino)uracil
Step 1 of 2: 6,7-dimethyl-8-ribityllumazine synthase (EC 2.5.1.78). Genes: CERZMDRAFT_97060 (A0A6A6FGL4)
  (2S)-2-hydroxy-3-oxobutyl phosphate + 5-amino-6-(D-ribitylamino)uracil = 6,7-dimethyl-8-(1-D-ribityl)lumazine + phosphate + 2 H2O + H(+) [RHEA:26152]

Not placed at a step:
Member: 2,5-diamino-6-(ribosylamino)-4(3H)-pyrimidinone 5'-phosphate reductase (EC 1.1.1.302). Genes: CERZMDRAFT_108693 (A0A6A6FTL5)
  2,5-diamino-6-(1-D-ribitylamino)pyrimidin-4(3H)-one 5'-phosphate + NAD(+) = 2,5-diamino-6-(1-D-ribosylamino)pyrimidin-4(3H)-one 5'-phosphate + NADH + H(+) [RHEA:27274]
  2,5-diamino-6-(1-D-ribitylamino)pyrimidin-4(3H)-one 5'-phosphate + NADP(+) = 2,5-diamino-6-(1-D-ribosylamino)pyrimidin-4(3H)-one 5'-phosphate + NADPH + H(+) [RHEA:27278]

Pathway: riboflavin biosynthesis (cofactor biosynthesis) in Cercospora zeae-maydis SCOH1-5.
